Fatty Acid Metabolism in Helicobacter heilmannii
Subsystem of EMBL GEMs Helicobacter heilmannii, a genome-scale metabolic model of Helicobacter heilmannii. It holds 3 reactions.
The model file names no subsystems; reactions are grouped by the subsystem or pathway that their identifiers have in BiGG, VMH, KEGG or MetaCyc, so a group may be only a fragment of its pathway.

reaction | equation | compartment | EC | gene rule | PMID
Palmitoyl CoA desaturase  n C160CoA   n C161CoA | H+ + NADPH + O2 + Palmitoyl-CoA (n-C16:0CoA) -> 2 H2O + Hexadecenoyl-CoA (n-C16:1CoA) + NADP+ | cytosol | 1.14.19.1 | - | -
Stearoyl CoA desaturase  n C180CoA   n C181CoA | H+ + NADPH + O2 + Stearoyl-CoA (n-C18:0CoA) -> 2 H2O + NADP+ + Octadecenoyl-CoA (n-C18:1CoA) | cytosol | 1.14.19.1 | - | -
Fatty acid synthase  n C120 | Decanoate (n-C10:0) + 3 H+ + Malonyl-CoA + 2 NADPH -> CO2 + CoA + Dodecanoate (n-C12:0) + H2O + 2 NADP+ | cytosol | 2.3.1.85 | - | -